A KEGG organism pathway
Organism: Paralichthys olivaceus (Japanese flounder) (Eukaryotes > Animals > Fishes > other Teleostei)
Genes are placed on KEGG's reference pathway by orthology. The organism may not use every step.

## Reaction sequence 1 (genes listed for only part of it)
Step 1: D-Glucose 1-phosphate => UDP-glucose. UTP + D-Glucose 1-phosphate <=> Diphosphate + UDP-glucose (R00289, EC 2.7.7.9). Catalysed by UTP--glucose-1-phosphate uridylyltransferase: ugp2b (109630975), 109644380.
Step 2: UDP-glucose => Amylose. UDP-glucose + Amylose <=> UDP + Amylose (R00292, EC 2.4.1.11). Catalysed by glycogen synthase: gys2 (109637479), gys1 (109641461).
Step 3: From the substrate of step 1: D-Glucose 1-phosphate => ADP-glucose. Reaction R00948. No gene is listed for this step.
Step 4: ADP-glucose => Amylose. Reaction R02421. No gene is listed for this step.
Step 5: Amylose <=> Starch (R02110, EC 2.4.1.18). Catalysed by 1,4-alpha-glucan branching enzyme: gbe1b (109630428).

## Reaction sequence 2
Step 1: Starch => D-Glucose 1-phosphate. Starch + Orthophosphate <=> Amylose + D-Glucose 1-phosphate (R02111, EC 2.4.1.1). Catalysed by glycogen phosphorylase: pygma (109628834), pygl (109636450), pygmb (109637671); glycogen debranching enzyme: agla (109643969).
Step 2: D-Glucose 1-phosphate <=> D-Glucose 6-phosphate (R08639, EC 5.4.2.2). Catalysed by phosphoglucomutase: pgm1 (109636678), 109637714.

## Further reactions
D-Glucose => D-Glucose 6-phosphate. ATP + D-Glucose <=> ADP + D-Glucose 6-phosphate (R00299, EC 2.7.1.1, 2.7.1.2). Catalysed by hexokinase: 109631051, hk2 (109633656), hk1 (109636855), 109636918, 109641845, 109644131; glucokinase: gck (109637065).
D-Glucose 6-phosphate => D-Glucose. D-Glucose 6-phosphate + H2O <=> D-Glucose + Orthophosphate (R00303, EC 3.1.3.9). Catalysed by glucose-6-phosphatase: g6pc2 (109631238), g6pc3 (109640646), g6pc1a.2 (109644036), g6pc1a.1 (109644038).
alpha,alpha-Trehalose => D-Glucose. alpha,alpha-Trehalose + H2O <=> 2 D-Glucose (R00010, EC 3.2.1.28). Catalysed by alpha,alpha-trehalase: treh (109630256).
D-Glucose 6-phosphate <=> D-Fructose 6-phosphate (R00771, EC 5.3.1.9). Catalysed by glucose-6-phosphate isomerase: gpib (109624733), gpia (109647680).
D-Glucose 1-phosphate => alpha-D-Glucose 1,6-bisphosphate. 3-Phospho-D-glyceroyl phosphate + D-Glucose 1-phosphate <=> 3-Phospho-D-glycerate + alpha-D-Glucose 1,6-bisphosphate (R01660, EC 2.7.1.106). Catalysed by glucose-1,6-bisphosphate synthase: pgm2l1 (109647115).
Cellobiose => D-Glucose. Cellobiose + H2O <=> 2 D-Glucose (R00306, EC 3.2.1.21). Catalysed by beta-glucosidase: gba3 (109634777).
Cellodextrin => Cellobiose + D-Glucose. Cellodextrin + (n-2) H2O <=> (n-2) D-Glucose + Cellobiose (R02887, EC 3.2.1.21). Catalysed by beta-glucosidase: gba3.
Starch => D-Glucose. Starch + H2O <=> D-Glucose + Starch (R01790, EC 3.2.1.3). Catalysed by maltase-glucoamylase: si (109634420).
Starch <=> Dextrin + Maltose (R02112, EC 3.2.1.1). Catalysed by alpha-amylase: 109639001.
Maltose => D-Glucose. Maltose + H2O <=> 2 D-Glucose (R00028, EC 3.2.1.20). Catalysed by maltase-glucoamylase: si; lysosomal alpha-glucosidase: gaa (109638725), gaa2 (109642103); neutral alpha-glucosidase C: ganc (109636457), 109644861.
Dextrin => D-Glucose. Dextrin + H2O <=> D-Glucose + Dextrin (R01791, EC 3.2.1.3). Catalysed by maltase-glucoamylase: si.
Maltodextrin => Maltose. Maltodextrin + H2O <=> Maltose (R11262, EC 3.2.1.1). Catalysed by alpha-amylase: 109639001.
Sucrose => D-Glucose + D-Fructose. Sucrose + H2O <=> D-Fructose + D-Glucose (R00801, EC 3.2.1.20). Catalysed by maltase-glucoamylase: si; lysosomal alpha-glucosidase: gaa, gaa2; neutral alpha-glucosidase C: ganc, 109644861.
D-Fructose => D-Fructose 6-phosphate. ATP + D-Fructose <=> ADP + D-Fructose 6-phosphate (R00760, EC 2.7.1.1). Catalysed by hexokinase: 109631051, hk2, hk1, 109636918, 109641845, 109644131.
beta-D-Glucoside => D-Glucose. beta-D-Glucoside + H2O <=> D-Glucose + ROH (R03527, EC 3.2.1.21). Catalysed by beta-glucosidase: gba3.

## Other genes on the map
pgm2 (109638416): phosphoglucomutase-2 [K15779; EC 5.4.2.2, 5.4.2.7]

Name of this pathway: Starch and sucrose metabolism - Paralichthys olivaceus (Japanese flounder)
KEGG pathway pov00500
Class: Metabolism > Carbohydrate metabolism

## Modules complete in this genome
Glycogen degradation, glycogen => glucose-6P (M00855)
Glycogen biosynthesis, glucose-1P => glycogen/starch (M00854)
